MapMan bin: Redox homeostasis > glutathione-based redox regulation > glutathione biosynthesis > glutathione synthetase (GS)
Species: Citrus clementina
Database: MapMan bin assignment (PLAZA 5.0)
Identifier: 10.3.1.2
Parent bin: Redox homeostasis > glutathione-based redox regulation > glutathione biosynthesis

Genes assigned to this bin (1):
- LOC18043127 (glutathione synthetase, chloroplastic)
